UMP biosynthesis via de novo pathway in Kitasatospora acidiphila

Class: Pyrimidine metabolism. Proteins placed by automatic annotation (unreviewed entries).

Sub-pathway: (S)-dihydroorotate from bicarbonate
Step 1 of 3: carbamoyl-phosphate synthase (glutamine-hydrolyzing) (EC 6.3.5.5); glutaminase (EC 3.5.1.2). Genes: carA (E6W39_06935, A0A540VZ76)
  hydrogencarbonate + L-glutamine + 2 ATP + H2O = carbamoyl phosphate + L-glutamate + 2 ADP + phosphate + 2 H(+) [RHEA:18633]
  L-glutamine + H2O = L-glutamate + NH4(+) [RHEA:15889]
Step 1 of 3: carbamoyl-phosphate synthase (glutamine-hydrolyzing) (EC 6.3.5.5); carbamoyl-phosphate synthase (ammonia) (EC 6.3.4.16). Genes: carB (E6W39_06930, A0A540W137)
  hydrogencarbonate + L-glutamine + 2 ATP + H2O = carbamoyl phosphate + L-glutamate + 2 ADP + phosphate + 2 H(+) [RHEA:18633]
  hydrogencarbonate + NH4(+) + 2 ATP = carbamoyl phosphate + 2 ADP + phosphate + 2 H(+) [RHEA:18029]
Step 2 of 3: aspartate carbamoyltransferase (EC 2.1.3.2). Genes: pyrB (E6W39_06950, A0A540VZ66)
  carbamoyl phosphate + L-aspartate = N-carbamoyl-L-aspartate + phosphate + H(+) [RHEA:20013]
Step 3 of 3: dihydroorotase (EC 3.5.2.3). Genes: pyrC (E6W39_06945, A0A540WDS2)
  (S)-dihydroorotate + H2O = N-carbamoyl-L-aspartate + H(+) [RHEA:24296]

Sub-pathway: orotate from (S)-dihydroorotate (quinone route)
Step 1 of 1: dihydroorotate dehydrogenase (quinone) (EC 1.3.5.2). Genes: pyrD (E6W39_06925, A0A540VZA1)
  (S)-dihydroorotate + a quinone = orotate + a quinol [RHEA:30187]

Sub-pathway: UMP from orotate
Step 1 of 2: orotate phosphoribosyltransferase (EC 2.4.2.10). Genes: pyrE (E6W39_21735, A0A540W5T3)
  orotidine 5'-phosphate + diphosphate = orotate + 5-phospho-alpha-D-ribose 1-diphosphate [RHEA:10380]
Step 2 of 2: orotidine-5'-phosphate decarboxylase (EC 4.1.1.23). Genes: pyrF (E6W39_06920, A0A540WDR8)
  orotidine 5'-phosphate + H(+) = UMP + CO2 [RHEA:11596]
